One subsystem of Gut microbiome atlas model msp_0917, a genome-scale metabolic model of unclassified Clostridiales 5 (metagenomic species pangenome msp_0917): 6 reactions.
The model file names no subsystems; reactions are grouped by the subsystem or pathway that their identifiers have in BiGG, VMH, KEGG or MetaCyc, so a group may be only a fragment of its pathway.

reaction | equation | compartment | EC | gene rule | PMID
Taurocholate amidohydrolase | H2O + Taurocholate <-> Taurine + Cholate | cytosol | 3.5.1.24 | - | -
chenodeoxycholoyltaurine amidohydrolase | H2O + Taurochenodeoxycholate <-> Taurine + Chenodiol | cytosol | 3.5.1.24, 3.5.1.74 | - | -
Chenodeoxycholate:CoA ligase (AMP-forming) | ATP + CoA + H+ + Chenodiol -> PPi + AMP + Chenodeoxycholoyl-CoA | cytosol | 6.2.1.7 | - | -
Glycochenodeoxycholate amidohydrolase | H2O + Glycochenodeoxycholate <-> Glycine + Chenodiol | cytosol | 3.5.1.24 | - | -
Glycocholate amidohydrolase | H2O + Glycocholate <-> Glycine + Cholate | cytosol | 3.5.1.24 | - | -
Cholate:CoA ligase (AMP-forming) | ATP + CoA + H+ + Cholate -> PPi + AMP + Choloyl-CoA | cytosol | 6.2.1.7 | - | -

Subsystem: Primary bile acid biosynthesis